Clusters of the STRING functional association network
Organism: Ophiocordyceps sp. camponotileonardi

Mixed, incl. Amino acids regulate mTORC1, and Energy dependent regulation of mTOR by LKB1-AMPK: CP532_0936 (AMPK1_CBM domain-containing protein); CP532_0862 (Uncharacterized protein); CP532_4507 (Uncharacterized protein); CP532_1057 (Serine/threonine-protein kinase TOR); CP532_2902 (Rho-GAP domain-containing protein); CP532_2863 (Protein kinase domain-containing protein); CP532_4377 (Uncharacterized protein); CP532_2056 (Uncharacterized protein); CP532_1979 (Uncharacterized protein); CP532_2907 (Uncharacterized protein); CP532_1022 (WD_REPEATS_REGION domain-containing protein); CP532_3152 (Uncharacterized protein); CP532_3115 (AMPKBI domain-containing protein); CP532_4657 (Uncharacterized protein); CP532_1504 (Zinc_ribbon_16 domain-containing protein); CP532_1023 (Peptidase A1 domain-containing protein); CP532_5073 (RRM domain-containing protein); CP532_5999 (Rap-GAP domain-containing protein); CP532_0273 (Telomere_reg-2 domain-containing protein); CP532_0800 (Uncharacterized protein); CP532_2913 (Mitochondrial inner membrane protease subunit); CP532_1398 (Uncharacterized protein); CP532_4878 (Uncharacterized protein); CP532_1101 (WD_REPEATS_REGION domain-containing protein); CP532_0192 (Protein kinase domain-containing protein); CP532_5088 (Uncharacterized protein); CP532_2090 (Uncharacterized protein); CP532_2782 (Protein kinase domain-containing protein); CP532_3865 (UDENN FLCN/SMCR8-type domain-containing protein); CP532_3780 (Uncharacterized protein); CP532_2946 (Uncharacterized protein); CP532_4243 (Non-specific serine/threonine protein kinase); CP532_5290 (Protein kinase domain-containing protein); CP532_4246 (Uncharacterized protein); CP532_2633 (Uncharacterized protein); CP532_1761 (Uncharacterized protein); CP532_1140 (DEP domain-containing protein); CP532_3244 (Uncharacterized protein); CP532_5684 (Protein kinase domain-containing protein); CP532_3424 (DUF1752 domain-containing protein); CP532_5299 (Uncharacterized protein); CP532_5304 (Non-specific serine/threonine protein kinase); CP532_5116 (Uncharacterized protein); CP532_6766 (Non-specific serine/threonine protein kinase); CP532_4282 (WD_REPEATS_REGION domain-containing protein); CP532_4209 (Protein kinase domain-containing protein); CP532_1321 (Protein kinase domain-containing protein); CP532_5884 (ANK_REP_REGION domain-containing protein); CP532_3975 (Uncharacterized protein); CP532_2251 (HRDC domain-containing protein)
Amino acids regulate mTORC1, and TORC2 complex: CP532_1057 (Serine/threonine-protein kinase TOR); CP532_2056 (Uncharacterized protein); CP532_1979 (Uncharacterized protein); CP532_1022 (WD_REPEATS_REGION domain-containing protein); CP532_3152 (Uncharacterized protein); CP532_4657 (Uncharacterized protein); CP532_1504 (Zinc_ribbon_16 domain-containing protein); CP532_5999 (Rap-GAP domain-containing protein); CP532_0273 (Telomere_reg-2 domain-containing protein); CP532_0800 (Uncharacterized protein); CP532_2913 (Mitochondrial inner membrane protease subunit); CP532_1398 (Uncharacterized protein); CP532_4878 (Uncharacterized protein); CP532_1101 (WD_REPEATS_REGION domain-containing protein); CP532_5088 (Uncharacterized protein); CP532_2090 (Uncharacterized protein); CP532_3865 (UDENN FLCN/SMCR8-type domain-containing protein); CP532_3780 (Uncharacterized protein); CP532_2946 (Uncharacterized protein); CP532_5290 (Protein kinase domain-containing protein); CP532_1761 (Uncharacterized protein); CP532_1140 (DEP domain-containing protein); CP532_5299 (Uncharacterized protein); CP532_6766 (Non-specific serine/threonine protein kinase); CP532_4282 (WD_REPEATS_REGION domain-containing protein); CP532_5884 (ANK_REP_REGION domain-containing protein); CP532_3975 (Uncharacterized protein); CP532_2251 (HRDC domain-containing protein)
Regulation of TOR signaling, and TORC1 complex: CP532_1057 (Serine/threonine-protein kinase TOR); CP532_2056 (Uncharacterized protein); CP532_1022 (WD_REPEATS_REGION domain-containing protein); CP532_3152 (Uncharacterized protein); CP532_1504 (Zinc_ribbon_16 domain-containing protein); CP532_5999 (Rap-GAP domain-containing protein); CP532_0800 (Uncharacterized protein); CP532_2913 (Mitochondrial inner membrane protease subunit); CP532_1398 (Uncharacterized protein); CP532_4878 (Uncharacterized protein); CP532_1101 (WD_REPEATS_REGION domain-containing protein); CP532_1140 (DEP domain-containing protein); CP532_5299 (Uncharacterized protein); CP532_3975 (Uncharacterized protein)
CDC42 GTPase cycle, and CD28 dependent Vav1 pathway: CP532_5335 (Uncharacterized protein); CP532_6503 (Uncharacterized protein); CP532_3647 (Uncharacterized protein); CP532_1987 (Uncharacterized protein); CP532_1503 (Non-specific serine/threonine protein kinase); CP532_4754 (Uncharacterized protein); CP532_1033 (Uncharacterized protein); CP532_0102 (Uncharacterized protein); CP532_0228 (Rho-GAP domain-containing protein); CP532_1066 (Uncharacterized protein); CP532_4633 (Uncharacterized protein); CP532_6311 (Uncharacterized protein); CP532_5012 (Non-specific serine/threonine protein kinase); CP532_6151 (Uncharacterized protein); CP532_6257 (Uncharacterized protein)
Response to amino acid: CP532_1057 (Serine/threonine-protein kinase TOR); CP532_2056 (Uncharacterized protein); CP532_1022 (WD_REPEATS_REGION domain-containing protein); CP532_5299 (Uncharacterized protein); CP532_3975 (Uncharacterized protein)
Seh1-associated complex, and Domain found in Dishevelled, Egl-10, and Pleckstrin: CP532_1504 (Zinc_ribbon_16 domain-containing protein); CP532_0800 (Uncharacterized protein); CP532_1398 (Uncharacterized protein); CP532_4878 (Uncharacterized protein); CP532_1101 (WD_REPEATS_REGION domain-containing protein); CP532_1140 (DEP domain-containing protein)
CD28 dependent Vav1 pathway, and PB1 domain: CP532_3647 (Uncharacterized protein); CP532_1987 (Uncharacterized protein); CP532_1503 (Non-specific serine/threonine protein kinase); CP532_0102 (Uncharacterized protein); CP532_4633 (Uncharacterized protein); CP532_5012 (Non-specific serine/threonine protein kinase)
TORC2 complex, and 3-5 exonuclease: CP532_1979 (Uncharacterized protein); CP532_4657 (Uncharacterized protein); CP532_0273 (Telomere_reg-2 domain-containing protein); CP532_5088 (Uncharacterized protein); CP532_5290 (Protein kinase domain-containing protein); CP532_1761 (Uncharacterized protein); CP532_6766 (Non-specific serine/threonine protein kinase); CP532_4282 (WD_REPEATS_REGION domain-containing protein); CP532_5884 (ANK_REP_REGION domain-containing protein); CP532_2251 (HRDC domain-containing protein)
TORC2 complex, and 3-5 exonuclease: CP532_1979 (Uncharacterized protein); CP532_5088 (Uncharacterized protein); CP532_6766 (Non-specific serine/threonine protein kinase); CP532_4282 (WD_REPEATS_REGION domain-containing protein); CP532_2251 (HRDC domain-containing protein)
Mixed, incl. Energy dependent regulation of mTOR by LKB1-AMPK, and Nucleotide-activated protein kinase complex: CP532_0936 (AMPK1_CBM domain-containing protein); CP532_4507 (Uncharacterized protein); CP532_2902 (Rho-GAP domain-containing protein); CP532_2863 (Protein kinase domain-containing protein); CP532_4377 (Uncharacterized protein); CP532_2907 (Uncharacterized protein); CP532_3115 (AMPKBI domain-containing protein); CP532_0192 (Protein kinase domain-containing protein); CP532_4243 (Non-specific serine/threonine protein kinase); CP532_4246 (Uncharacterized protein); CP532_3244 (Uncharacterized protein); CP532_5684 (Protein kinase domain-containing protein); CP532_3424 (DUF1752 domain-containing protein); CP532_5304 (Non-specific serine/threonine protein kinase); CP532_5116 (Uncharacterized protein); CP532_4209 (Protein kinase domain-containing protein); CP532_1321 (Protein kinase domain-containing protein)
Energy dependent regulation of mTOR by LKB1-AMPK, and Nucleotide-activated protein kinase complex: CP532_0936 (AMPK1_CBM domain-containing protein); CP532_2902 (Rho-GAP domain-containing protein); CP532_2863 (Protein kinase domain-containing protein); CP532_2907 (Uncharacterized protein); CP532_3115 (AMPKBI domain-containing protein); CP532_4243 (Non-specific serine/threonine protein kinase); CP532_4246 (Uncharacterized protein); CP532_5684 (Protein kinase domain-containing protein); CP532_5304 (Non-specific serine/threonine protein kinase); CP532_5116 (Uncharacterized protein); CP532_4209 (Protein kinase domain-containing protein); CP532_1321 (Protein kinase domain-containing protein)
Nucleotide-activated protein kinase complex, and CaM pathway: CP532_2902 (Rho-GAP domain-containing protein); CP532_2863 (Protein kinase domain-containing protein); CP532_3115 (AMPKBI domain-containing protein); CP532_4243 (Non-specific serine/threonine protein kinase); CP532_4246 (Uncharacterized protein); CP532_4209 (Protein kinase domain-containing protein)
Amino acid transporter, transmembrane domain, and Organic anion transporters: CP532_2895 (Aa_trans domain-containing protein); CP532_1178 (Uncharacterized protein); CP532_5948 (Uncharacterized protein); CP532_1149 (Uncharacterized protein); CP532_4163 (Uncharacterized protein); CP532_0366 (Aa_trans domain-containing protein); CP532_2474 (Aa_trans domain-containing protein)
Mixed, incl. Peptidyl-threonine modification, and Peptidyl-prolyl cis-trans isomerase domain superfamily: CP532_4481 (Uncharacterized protein); CP532_4776 (Uncharacterized protein); CP532_2567 (Protein kinase domain-containing protein); CP532_1027 (Protein kinase domain-containing protein); CP532_1618 (Protein kinase domain-containing protein); CP532_5545 (Zn(2)-C6 fungal-type domain-containing protein)
Mixed, incl. Septum digestion after cytokinesis, and Apoptotic execution phase: CP532_0264 (Protein kinase domain-containing protein); CP532_5799 (Uncharacterized protein); CP532_1186 (Uncharacterized protein); CP532_0242 (Uncharacterized protein); CP532_2751 (Uncharacterized protein); CP532_6560 (Protein kinase domain-containing protein); CP532_2177 (Uncharacterized protein); CP532_6315 (Uncharacterized protein); CP532_5983 (Uncharacterized protein); CP532_6568 (Uncharacterized protein); CP532_7001 (Uncharacterized protein); CP532_4022 (Protein kinase domain-containing protein)
Septum digestion after cytokinesis, and Apoptotic execution phase: CP532_1186 (Uncharacterized protein); CP532_0242 (Uncharacterized protein); CP532_6560 (Protein kinase domain-containing protein); CP532_6568 (Uncharacterized protein); CP532_7001 (Uncharacterized protein); CP532_4022 (Protein kinase domain-containing protein)
Mixed, incl. Mob1/phocein family, and Extra-nuclear estrogen signaling: CP532_0264 (Protein kinase domain-containing protein); CP532_5799 (Uncharacterized protein); CP532_2751 (Uncharacterized protein); CP532_2177 (Uncharacterized protein); CP532_5983 (Uncharacterized protein)
Mixed, incl. Ribonuclease MRP complex, and Carbohydrate-binding WSC: CP532_1656 (Uncharacterized protein); CP532_4357 (CW domain-containing protein); CP532_4441 (Uncharacterized protein); CP532_3378 (LITAF domain-containing protein); CP532_4745 (Uncharacterized protein); CP532_0258 (Fanconi-associated nuclease); CP532_7048 (WSC domain-containing protein); CP532_1977 (Uncharacterized protein); CP532_0978 (Uncharacterized protein); CP532_3143 (Integrase_H2C2 domain-containing protein); CP532_5355 (Uncharacterized protein); CP532_2372 (BHLH domain-containing protein); CP532_1993 (Uncharacterized protein); CP532_4944 (Ribonuclease P protein subunit); CP532_2769 (WSC domain-containing protein); CP532_0099 (Uncharacterized protein); CP532_2083 (Uncharacterized protein); CP532_6298 (Uncharacterized protein); CP532_5763 (Uncharacterized protein); CP532_2700 (Uncharacterized protein); CP532_3884 (WSC domain-containing protein); CP532_6920 (Uncharacterized protein); CP532_1252 (Uncharacterized protein); CP532_2687 (Uncharacterized protein); CP532_1335 (Uncharacterized protein); CP532_6975 (Uncharacterized protein); CP532_2635 (Uncharacterized protein); CP532_5010 (Uncharacterized protein); CP532_6371 (Ribonuclease P/MRP protein subunit POP5); CP532_5110 (Uncharacterized protein); CP532_1428 (Uncharacterized protein); CP532_1362 (Uncharacterized protein); CP532_5645 (Uncharacterized protein); CP532_6651 (Integrase catalytic domain-containing protein); CP532_6642 (Reverse transcriptase Ty1/copia-type domain-containing protein); CP532_6650 (Uncharacterized protein); TRM5 (tRNA (guanine(37)-N1)-methyltransferase); CP532_6453 (Uncharacterized protein); CP532_2811 (Uncharacterized protein); CP532_6852 (Uncharacterized protein); CP532_5895 (Uncharacterized protein); CP532_4016 (Uncharacterized protein); CP532_5984 (Uncharacterized protein); CP532_2637 (Uncharacterized protein); CP532_2619 (Uncharacterized protein); CP532_2268 (Uncharacterized protein); CP532_2979 (Zds_C domain-containing protein); CP532_5516 (Uncharacterized protein); CP532_6629 (Uncharacterized protein); CP532_2245 (Uncharacterized protein)
Mixed, incl. Ribonuclease MRP complex, and Carbohydrate-binding WSC: CP532_1656 (Uncharacterized protein); CP532_4357 (CW domain-containing protein); CP532_4441 (Uncharacterized protein); CP532_3378 (LITAF domain-containing protein); CP532_4745 (Uncharacterized protein); CP532_7048 (WSC domain-containing protein); CP532_1977 (Uncharacterized protein); CP532_3143 (Integrase_H2C2 domain-containing protein); CP532_5355 (Uncharacterized protein); CP532_1993 (Uncharacterized protein); CP532_4944 (Ribonuclease P protein subunit); CP532_2769 (WSC domain-containing protein); CP532_0099 (Uncharacterized protein); CP532_2083 (Uncharacterized protein); CP532_6298 (Uncharacterized protein); CP532_5763 (Uncharacterized protein); CP532_2700 (Uncharacterized protein); CP532_3884 (WSC domain-containing protein); CP532_6920 (Uncharacterized protein); CP532_2687 (Uncharacterized protein); CP532_1335 (Uncharacterized protein); CP532_6975 (Uncharacterized protein); CP532_2635 (Uncharacterized protein); CP532_6371 (Ribonuclease P/MRP protein subunit POP5); CP532_1428 (Uncharacterized protein); CP532_1362 (Uncharacterized protein); CP532_5645 (Uncharacterized protein); CP532_6651 (Integrase catalytic domain-containing protein); CP532_6642 (Reverse transcriptase Ty1/copia-type domain-containing protein); CP532_6650 (Uncharacterized protein); TRM5 (tRNA (guanine(37)-N1)-methyltransferase); CP532_6453 (Uncharacterized protein); CP532_2811 (Uncharacterized protein); CP532_6852 (Uncharacterized protein); CP532_5895 (Uncharacterized protein); CP532_5984 (Uncharacterized protein); CP532_2637 (Uncharacterized protein); CP532_2619 (Uncharacterized protein); CP532_2979 (Zds_C domain-containing protein); CP532_5516 (Uncharacterized protein); CP532_6629 (Uncharacterized protein); CP532_2245 (Uncharacterized protein)
Mixed, incl. Ribonuclease MRP complex, and Carbohydrate-binding WSC: CP532_1656 (Uncharacterized protein); CP532_4357 (CW domain-containing protein); CP532_4441 (Uncharacterized protein); CP532_3378 (LITAF domain-containing protein); CP532_4745 (Uncharacterized protein); CP532_7048 (WSC domain-containing protein); CP532_1977 (Uncharacterized protein); CP532_3143 (Integrase_H2C2 domain-containing protein); CP532_1993 (Uncharacterized protein); CP532_4944 (Ribonuclease P protein subunit); CP532_2769 (WSC domain-containing protein); CP532_0099 (Uncharacterized protein); CP532_2083 (Uncharacterized protein); CP532_6298 (Uncharacterized protein); CP532_2700 (Uncharacterized protein); CP532_3884 (WSC domain-containing protein); CP532_2687 (Uncharacterized protein); CP532_6975 (Uncharacterized protein); CP532_2635 (Uncharacterized protein); CP532_6371 (Ribonuclease P/MRP protein subunit POP5); CP532_1428 (Uncharacterized protein); CP532_1362 (Uncharacterized protein); CP532_5645 (Uncharacterized protein); CP532_6651 (Integrase catalytic domain-containing protein); CP532_6650 (Uncharacterized protein); TRM5 (tRNA (guanine(37)-N1)-methyltransferase); CP532_6453 (Uncharacterized protein); CP532_2811 (Uncharacterized protein); CP532_5895 (Uncharacterized protein); CP532_5984 (Uncharacterized protein); CP532_2637 (Uncharacterized protein); CP532_5516 (Uncharacterized protein); CP532_6629 (Uncharacterized protein); CP532_2245 (Uncharacterized protein)
Ribonuclease MRP complex, and Carbohydrate-binding WSC: CP532_4357 (CW domain-containing protein); CP532_4441 (Uncharacterized protein); CP532_3378 (LITAF domain-containing protein); CP532_1977 (Uncharacterized protein); CP532_1993 (Uncharacterized protein); CP532_4944 (Ribonuclease P protein subunit); CP532_2769 (WSC domain-containing protein); CP532_2083 (Uncharacterized protein); CP532_3884 (WSC domain-containing protein); CP532_6975 (Uncharacterized protein); CP532_2635 (Uncharacterized protein); CP532_6371 (Ribonuclease P/MRP protein subunit POP5); CP532_1362 (Uncharacterized protein); CP532_6453 (Uncharacterized protein); CP532_2811 (Uncharacterized protein); CP532_5984 (Uncharacterized protein); CP532_6629 (Uncharacterized protein)
Ribonuclease MRP complex: CP532_4441 (Uncharacterized protein); CP532_1977 (Uncharacterized protein); CP532_1993 (Uncharacterized protein); CP532_4944 (Ribonuclease P protein subunit); CP532_2083 (Uncharacterized protein); CP532_6975 (Uncharacterized protein); CP532_6371 (Ribonuclease P/MRP protein subunit POP5); CP532_1362 (Uncharacterized protein); CP532_6453 (Uncharacterized protein); CP532_2811 (Uncharacterized protein)
Nucleolar ribonuclease P complex: CP532_4441 (Uncharacterized protein); CP532_4944 (Ribonuclease P protein subunit); CP532_6975 (Uncharacterized protein); CP532_6371 (Ribonuclease P/MRP protein subunit POP5); CP532_6453 (Uncharacterized protein)
Carbohydrate-binding WSC: CP532_3378 (LITAF domain-containing protein); CP532_2769 (WSC domain-containing protein); CP532_3884 (WSC domain-containing protein); CP532_5984 (Uncharacterized protein); CP532_6629 (Uncharacterized protein)
RHOF GTPase cycle, and Pleckstrin homology domain 5: CP532_5335 (Uncharacterized protein); CP532_6503 (Uncharacterized protein); CP532_4754 (Uncharacterized protein); CP532_1033 (Uncharacterized protein); CP532_1066 (Uncharacterized protein)
Mixed, incl. DNA integration, and Carbohydrate-binding WSC: CP532_1656 (Uncharacterized protein); CP532_4745 (Uncharacterized protein); CP532_7048 (WSC domain-containing protein); CP532_3143 (Integrase_H2C2 domain-containing protein); CP532_0099 (Uncharacterized protein); CP532_6298 (Uncharacterized protein); CP532_2700 (Uncharacterized protein); CP532_2687 (Uncharacterized protein); CP532_1428 (Uncharacterized protein); CP532_5645 (Uncharacterized protein); CP532_6651 (Integrase catalytic domain-containing protein); CP532_6650 (Uncharacterized protein); TRM5 (tRNA (guanine(37)-N1)-methyltransferase); CP532_5895 (Uncharacterized protein); CP532_2637 (Uncharacterized protein); CP532_5516 (Uncharacterized protein); CP532_2245 (Uncharacterized protein)
Mixed, incl. Purine nucleobase transport, and i-AAA complex: CP532_5355 (Uncharacterized protein); CP532_1335 (Uncharacterized protein); CP532_6642 (Reverse transcriptase Ty1/copia-type domain-containing protein); CP532_6852 (Uncharacterized protein); CP532_2619 (Uncharacterized protein); CP532_2979 (Zds_C domain-containing protein)
Mixed, incl. Flap-structured DNA binding, and Cardiac conduction: CP532_0258 (Fanconi-associated nuclease); CP532_0978 (Uncharacterized protein); CP532_2372 (BHLH domain-containing protein); CP532_5010 (Uncharacterized protein); CP532_5110 (Uncharacterized protein)
Mixed, incl. Zinc finger, GATA-type, and CCAAT-binding factor complex: CP532_4931 (Homeobox domain-containing protein); CP532_6327 (GATA-type domain-containing protein); CP532_3864 (Uncharacterized protein); CP532_4677 (Uncharacterized protein); CP532_5182 (Homeobox domain-containing protein); CP532_6424 (Zn(2)-C6 fungal-type domain-containing protein); CP532_6907 (GATA-type domain-containing protein); CP532_6032 (PAS domain-containing protein); CP532_2668 (Homeobox domain-containing protein); CP532_4797 (Uncharacterized protein); CP532_6355 (CBFD_NFYB_HMF domain-containing protein); CP532_1021 (MADS-box domain-containing protein); CP532_0185 (Uncharacterized protein); CP532_6317 (GATA-type domain-containing protein); CP532_5067 (HEME_HALOPEROXIDASE domain-containing protein); CP532_3957 (BZIP domain-containing protein); CP532_2458 (Uncharacterized protein); CP532_1530 (Uncharacterized protein); CP532_2627 (Uncharacterized protein); CP532_0188 (Uncharacterized protein); CP532_5082 (Uncharacterized protein); CP532_2659 (CBFD_NFYB_HMF domain-containing protein); CP532_4718 (Uncharacterized protein); CP532_0334 (GSP_synth domain-containing protein); CP532_2435 (Uncharacterized protein); CP532_4034 (Uncharacterized protein); CP532_1600 (CBFD_NFYB_HMF domain-containing protein)
Mixed, incl. Homeobox, and Zinc finger, GATA-type: CP532_4931 (Homeobox domain-containing protein); CP532_6327 (GATA-type domain-containing protein); CP532_3864 (Uncharacterized protein); CP532_4677 (Uncharacterized protein); CP532_5182 (Homeobox domain-containing protein); CP532_6424 (Zn(2)-C6 fungal-type domain-containing protein); CP532_6907 (GATA-type domain-containing protein); CP532_2668 (Homeobox domain-containing protein); CP532_1021 (MADS-box domain-containing protein); CP532_0185 (Uncharacterized protein); CP532_6317 (GATA-type domain-containing protein); CP532_5067 (HEME_HALOPEROXIDASE domain-containing protein); CP532_1530 (Uncharacterized protein); CP532_4718 (Uncharacterized protein); CP532_0334 (GSP_synth domain-containing protein); CP532_2435 (Uncharacterized protein); CP532_4034 (Uncharacterized protein)
Mixed, incl. Zinc finger, GATA-type, and Fertilization: CP532_6327 (GATA-type domain-containing protein); CP532_3864 (Uncharacterized protein); CP532_4677 (Uncharacterized protein); CP532_5182 (Homeobox domain-containing protein); CP532_6907 (GATA-type domain-containing protein); CP532_2668 (Homeobox domain-containing protein); CP532_1021 (MADS-box domain-containing protein); CP532_0185 (Uncharacterized protein); CP532_6317 (GATA-type domain-containing protein); CP532_5067 (HEME_HALOPEROXIDASE domain-containing protein); CP532_0334 (GSP_synth domain-containing protein); CP532_4034 (Uncharacterized protein)
Mixed, incl. Fertilization, and Transcription factor, MADS-box: CP532_6327 (GATA-type domain-containing protein); CP532_3864 (Uncharacterized protein); CP532_5182 (Homeobox domain-containing protein); CP532_1021 (MADS-box domain-containing protein); CP532_0185 (Uncharacterized protein); CP532_5067 (HEME_HALOPEROXIDASE domain-containing protein)
CCAAT-binding factor complex, and DNA replication preinitiation complex assembly: CP532_6355 (CBFD_NFYB_HMF domain-containing protein); CP532_3957 (BZIP domain-containing protein); CP532_2627 (Uncharacterized protein); CP532_2659 (CBFD_NFYB_HMF domain-containing protein); CP532_1600 (CBFD_NFYB_HMF domain-containing protein)
RND3 GTPase cycle, and RAC1 GTPase cycle: CP532_2934 (Uncharacterized protein); CP532_2063 (Uncharacterized protein); CP532_0282 (Uncharacterized protein); CP532_3528 (Uncharacterized protein); CP532_2792 (Uncharacterized protein)
Mostly uncharacterized, incl. Zinc finger C2H2-type, and Chromo/chromo shadow domain: CP532_0929 (Uncharacterized protein); CP532_0405 (C3H1-type domain-containing protein); CP532_2680 (Uncharacterized protein); CP532_0116 (Uncharacterized protein); CP532_2026 (Uncharacterized protein); CP532_0848 (ECM11 domain-containing protein); CP532_4440 (Uncharacterized protein); CP532_2022 (Uncharacterized protein); CP532_4957 (Uncharacterized protein); CP532_5344 (Uncharacterized protein); CP532_0047 (Uncharacterized protein); CP532_6038 (Uncharacterized protein); CP532_6031 (Uncharacterized protein); CP532_5187 (Uncharacterized protein); CP532_6556 (Chromo domain-containing protein); CP532_4823 (Uncharacterized protein); CP532_4789 (Uncharacterized protein); CP532_1513 (Uncharacterized protein); CP532_3524 (Ubiquitin-like domain-containing protein); CP532_1475 (Uncharacterized protein); CP532_5164 (N-acetyltransferase domain-containing protein); CP532_4582 (Uncharacterized protein); CP532_1498 (DRBM domain-containing protein); CP532_6447 (Zn(2)-C6 fungal-type domain-containing protein); CP532_4884 (Uncharacterized protein); CP532_5924 (Clr2 domain-containing protein); CP532_1932 (Uncharacterized protein); CP532_6899 (Uncharacterized protein); CP532_4915 (Uncharacterized protein); CP532_4911 (Uncharacterized protein); CP532_0815 (Uncharacterized protein); CP532_1253 (Uncharacterized protein); CP532_6431 (Uncharacterized protein); CP532_4318 (Chromo domain-containing protein); CP532_6321 (Uncharacterized protein); CP532_6538 (Uncharacterized protein); CP532_2788 (C2H2-type domain-containing protein); CP532_1638 (Uncharacterized protein); CP532_6425 (Uncharacterized protein); CP532_6319 (Uncharacterized protein); CP532_4005 (Zn(2)-C6 fungal-type domain-containing protein); CP532_2462 (Uncharacterized protein); CP532_4326 (C2H2-type domain-containing protein); CP532_1717 (C2H2-type domain-containing protein); CP532_2786 (Uncharacterized protein); CP532_5533 (Uncharacterized protein); CP532_4170 (Uncharacterized protein); CP532_2493 (Uncharacterized protein); CP532_5633 (Uncharacterized protein); CP532_6202 (Uncharacterized protein); CP532_6193 (Uncharacterized protein); CP532_5256 (Uncharacterized protein); CP532_5552 (Uncharacterized protein); CP532_2247 (Uncharacterized protein); CP532_6215 (Uncharacterized protein); CP532_6682 (Uncharacterized protein); CP532_5583 (Uncharacterized protein); CP532_0523 (Uncharacterized protein)
